Phytohormone action > abscisic acid > perception and signalling > receptor activities > cytoplasm-localized receptor complex > regulatory phosphatase component
Populus trichocarpa, MapMan bin assignment (PLAZA 5.0)

Identifier: 11.1.2.1.1.2
Parent bin: Phytohormone action > abscisic acid > perception and signalling > receptor activities > cytoplasm-localized receptor complex

Genes assigned to this bin (3):
- LOC7463721 (protein phosphatase 2C 50)
- LOC7470679 (protein phosphatase 2C 53)
- LOC7478176 (protein phosphatase 2C 16)
